Riboflavin biosynthesis in Altererythrobacter ishigakiensis

Class: Cofactor biosynthesis. Proteins placed by automatic annotation (unreviewed entries).

Sub-pathway: 2-hydroxy-3-oxobutyl phosphate from D-ribulose 5-phosphate
Step 1 of 1: 3,4-dihydroxy-2-butanone-4-phosphate synthase (EC 4.1.99.12). Genes: ribB (JN10_1638, A0A562UWH2)
  D-ribulose 5-phosphate = (2S)-2-hydroxy-3-oxobutyl phosphate + formate + H(+) [RHEA:18457]

Sub-pathway: riboflavin from 2-hydroxy-3-oxobutyl phosphate and 5-amino-6-(D-ribitylamino)uracil
Step 1 of 2: 6,7-dimethyl-8-ribityllumazine synthase (EC 2.5.1.78). Genes: ribH (JN10_1637, A0A562UWH0)
  (2S)-2-hydroxy-3-oxobutyl phosphate + 5-amino-6-(D-ribitylamino)uracil = 6,7-dimethyl-8-(1-D-ribityl)lumazine + phosphate + 2 H2O + H(+) [RHEA:26152]

Not placed at a step:
Other members. Genes: JN10_2378 (A0A562UMK3)
